Pathway: Vancomycin resistance - Segatella bryantii
KEGG pathway pby01502
Organism: Segatella bryantii (Prokaryotes > Bacteria > Bacteroidota > Segatella)
Genes are placed on KEGG's reference pathway by orthology. The organism may not use every step.
Only part of this genome's gene assignments is listed here.
Class: Human Diseases > Drug resistance: antimicrobial

Vancomycin (VCM) is a glycopeptide antibiotic agent that inhibits the synthesis of peptidolgycan in the production of bacterial cell walls. It is active in most Gram-positive bacteria and acts by binding to the D-Ala-D-Ala C-terminus of pentapeptide, thus blocking the addition of subunits to the peptidoglycan backbone. The resistance to VCM was first described among enterococci in the late 1980s in Europe. Subsequently, vancomycin-resistant enteococci (VRE) have been observed in many countries. The genes encoding resistance are carried on plasmids that can tranfer themselves from cell to cell and on tranponsons that can jump from plamids to the chromosome. Up to now, at least six resistance operon types are characterized, namely VanA, VanB, VanC, VanD, VanE and VanG. The VanA and VanB operons are detected on plasmids or in the chromosome, whereas the rest are found in the chromosome. In addition, Streptomyces, which is non-pathogenic, non-glycopeptide-producing actinomycete, also shows high-level resistance to VCM. In Streptomyces, novel genes (vanK and vanJ) are characterized with no counterparts found in the resistance clusters of pathogenic bacteria. The expression of vancomycin resistance pathway is induced by the VanS-VanR two component system, and D-Ala-D-Lac or D-Ala-D-Ser dipsipeptides are formed in place of D-Ala-D-Ala dipeptide. Thus, VCM cannot bind to pentadepsipeptide[D-Lac] or pentadepsipeptide[D-Ser]. The D-Ala-D-Lac variation shows high levels of resistance to VCM, especially in VanA type, wheras the D-Ala-D-Ser variation shows low levels of resistance. The modified pepidoglycan can interact with cross-linking enzymes (PBPs), thus cell wall is successfully formed.

Genes:
* mraY (L6471_13485): phospho-N-acetylmuramoyl-pentapeptide-transferase [K01000; EC 2.7.8.13]
* L6471_12455: bifunctional UDP-N-acetylmuramoyl-tripeptide:D-alanyl-D-alanine ligase/alanine racemase [K01798; EC 5.1.1.1, 6.3.2.10]
* L6471_13290: D-alanine--D-alanine ligase [K01921; EC 6.3.2.4]
* L6471_13360: UDP-N-acetylmuramoyl-tripeptide--D-alanyl-D-alanine ligase [K01929; EC 6.3.2.10]
* murG (L6471_13500): undecaprenyldiphospho-muramoylpentapeptide beta-N-acetylglucosaminyltransferase [K02563; EC 2.4.1.227]
* L6471_02350: M15 family metallopeptidase [K08641; EC 3.4.13.22]
